Pathway: Peptidoglycan biosynthesis - Stakelama saccharophila
KEGG pathway ssaa00550
Organism: Stakelama saccharophila (Prokaryotes > Bacteria > Alphaproteobacteria > Stakelama)
Genes are placed on KEGG's reference pathway by orthology. The organism may not use every step.
Only part of this genome's gene assignments is listed here.
Class: Metabolism > Glycan biosynthesis and metabolism

Reactions:
- UDP-N-acetyl-alpha-D-glucosamine => UDP-N-acetyl-3-(1-carboxyvinyl)-D-glucosamine. Phosphoenolpyruvate + UDP-N-acetyl-alpha-D-glucosamine <=> UDP-N-acetyl-3-(1-carboxyvinyl)-D-glucosamine + Orthophosphate (R00660, EC 2.5.1.7). Catalysed by UDP-N-acetylglucosamine 1-carboxyvinyltransferase: murA (RPR59_03715).
- UDP-N-acetyl-3-(1-carboxyvinyl)-D-glucosamine => UDP-N-acetylmuramate. UDP-N-acetylmuramate + NAD+ <=> UDP-N-acetyl-3-(1-carboxyvinyl)-D-glucosamine + NADH + H+ (R03191, EC 1.3.1.98). Catalysed by UDP-N-acetylmuramate dehydrogenase: murB (RPR59_11700).
- UDP-N-acetylmuramoyl-L-alanine => UDP-N-acetylmuramoyl-L-alanyl-D-glutamate. ATP + UDP-N-acetylmuramoyl-L-alanine + D-Glutamate <=> ADP + Orthophosphate + UDP-N-acetylmuramoyl-L-alanyl-D-glutamate (R02783, EC 6.3.2.9). Catalysed by UDP-N-acetylmuramoylalanine--D-glutamate ligase: murD (RPR59_11720).
- UDP-N-acetylmuramoyl-L-alanyl-gamma-D-glutamyl-L-lysine + D-Alanyl-D-alanine => UDPMurNAc(oyl-L-Ala-D-gamma-Glu-L-Lys-D-Ala-D-Ala). ATP + UDP-N-acetylmuramoyl-L-alanyl-gamma-D-glutamyl-L-lysine + D-Alanyl-D-alanine <=> ADP + Orthophosphate + UDPMurNAc(oyl-L-Ala-D-gamma-Glu-L-Lys-D-Ala-D-Ala) (R04573, EC 6.3.2.10). Catalysed by UDP-N-acetylmuramoyl-tripeptide--D-alanyl-D-alanine ligase: murF (RPR59_11730).
- UDPMurNAc(oyl-L-Ala-D-gamma-Glu-L-Lys-D-Ala-D-Ala) + di-trans,poly-cis-Undecaprenyl phosphate => MurAc(oyl-L-Ala-D-gamma-Glu-L-Lys-D-Ala-D-Ala)-diphospho-undecaprenol. UDPMurNAc(oyl-L-Ala-D-gamma-Glu-L-Lys-D-Ala-D-Ala) + di-trans,poly-cis-Undecaprenyl phosphate <=> UMP + MurAc(oyl-L-Ala-D-gamma-Glu-L-Lys-D-Ala-D-Ala)-diphospho-undecaprenol (R05629, EC 2.7.8.13). Catalysed by phospho-N-acetylmuramoyl-pentapeptide-transferase: mraY (RPR59_11725).
- MurAc(oyl-L-Ala-D-gamma-Glu-L-Lys-D-Ala-D-Ala)-diphospho-undecaprenol => Undecaprenyl-diphospho-N-acetylmuramoyl-(N-acetylglucosamine)-L-alanyl-gamma-D-glutamyl-L-lysyl-D-alanyl-D-alanine. MurAc(oyl-L-Ala-D-gamma-Glu-L-Lys-D-Ala-D-Ala)-diphospho-undecaprenol + UDP-N-acetyl-alpha-D-glucosamine <=> Undecaprenyl-diphospho-N-acetylmuramoyl-(N-acetylglucosamine)-L-alanyl-gamma-D-glutamyl-L-lysyl-D-alanyl-D-alanine + UDP (R05662, EC 2.4.1.227). Catalysed by UDP-N-acetylglucosamine--N-acetylmuramyl-(pentapeptide) pyrophosphoryl-undecaprenol N-acetylglucosamine transferase: murG (RPR59_11710).
- UDP-N-acetylmuramoyl-L-alanyl-gamma-D-glutamyl-meso-2,6-diaminopimelate + D-Alanyl-D-alanine => UDP-N-acetylmuramoyl-L-alanyl-D-glutamyl-6-carboxy-L-lysyl-D-alanyl-D-alanine. ATP + UDP-N-acetylmuramoyl-L-alanyl-gamma-D-glutamyl-meso-2,6-diaminopimelate + D-Alanyl-D-alanine <=> ADP + Orthophosphate + UDP-N-acetylmuramoyl-L-alanyl-D-glutamyl-6-carboxy-L-lysyl-D-alanyl-D-alanine (R04617, EC 6.3.2.10). Catalysed by UDP-N-acetylmuramoyl-tripeptide--D-alanyl-D-alanine ligase: murF.
- UDP-N-acetylmuramoyl-L-alanyl-D-glutamyl-6-carboxy-L-lysyl-D-alanyl-D-alanine + di-trans,poly-cis-Undecaprenyl phosphate => Undecaprenyl-diphospho-N-acetylmuramoyl-L-alanyl-D-glutamyl-meso-2,6-diaminopimeloyl-D-alanyl-D-alanine. UDP-N-acetylmuramoyl-L-alanyl-D-glutamyl-6-carboxy-L-lysyl-D-alanyl-D-alanine + di-trans,poly-cis-Undecaprenyl phosphate <=> UMP + Undecaprenyl-diphospho-N-acetylmuramoyl-L-alanyl-D-glutamyl-meso-2,6-diaminopimeloyl-D-alanyl-D-alanine (R05630, EC 2.7.8.13). Catalysed by phospho-N-acetylmuramoyl-pentapeptide-transferase: mraY.
- Undecaprenyl-diphospho-N-acetylmuramoyl-L-alanyl-D-glutamyl-meso-2,6-diaminopimeloyl-D-alanyl-D-alanine => Undecaprenyl-diphospho-N-acetylmuramoyl-(N-acetylglucosamine)-L-alanyl-D-glutamyl-meso-2,6-diaminopimeloyl-D-alanyl-D-alanine. Undecaprenyl-diphospho-N-acetylmuramoyl-L-alanyl-D-glutamyl-meso-2,6-diaminopimeloyl-D-alanyl-D-alanine + UDP-N-acetyl-alpha-D-glucosamine <=> Undecaprenyl-diphospho-N-acetylmuramoyl-(N-acetylglucosamine)-L-alanyl-D-glutamyl-meso-2,6-diaminopimeloyl-D-alanyl-D-alanine + UDP (R05032, EC 2.4.1.227). Catalysed by UDP-N-acetylglucosamine--N-acetylmuramyl-(pentapeptide) pyrophosphoryl-undecaprenol N-acetylglucosamine transferase: murG.
- UDP-N-acetyl-3-(1-carboxyvinyl)-D-glucosamine => UDP-N-acetylmuramate. UDP-N-acetylmuramate + NADP+ <=> UDP-N-acetyl-3-(1-carboxyvinyl)-D-glucosamine + NADPH + H+ (R03192, EC 1.3.1.98). Catalysed by UDP-N-acetylmuramate dehydrogenase: murB.

Other genes on the map:
- mtgA (RPR59_09920): peptidoglycan glycosyltransferase [K03814; EC 2.4.99.28]
- mrdA (RPR59_08060): penicillin-binding protein 2 [K05515; EC 3.4.16.4]
- rodA (RPR59_08055): peptidoglycan glycosyltransferase [K05837; EC 2.4.99.28]
